C4 photosynthetic carbon assimilation cycle, PEPCK type in Chrysoparadoxa australica
Subsystem of phaeogem Chrysoparadoxa australica, a genome-scale metabolic model of Chrysoparadoxa australica. It holds 10 reactions and 38 genes.

- 2-oxoglutarate + L-alanine ⇌ L-glutamate + pyruvate in the cytosol. L-alanine:2-oxoglutarate aminotransferase, encoded by (C_australica_Contig_296_12_2) or (C_australica_Contig_61_11_2) or (C_australica_Contig_16646_1_1) or (C_australica_Contig_107_1_1).
- L-aspartate + 2-oxoglutarate ⇌ oxaloacetate + L-glutamate in the cytosol. L-Aspartate:2-oxoglutarate aminotransferase, encoded by (C_australica_Contig_4326_1_1 and C_australica_Contig_12121_1_1) or (C_australica_Contig_51_8_2) or (C_australica_Contig_1168_1_1) or (C_australica_Contig_234_13_4) or (C_australica_Contig_88_22_2) or (C_australica_Contig_10406_1_1 and C_australica_Contig_992_4_1) or (C_australica_Contig_4268_1_1) or (C_australica_Contig_16646_1_1) or (C_australica_Contig_5652_2_1) or (C_australica_Contig_7_51_1 and C_australica_Contig_470_6_1) or (C_australica_Contig_9864_1_1).
- 2-oxoglutarate + L-aspartate ⇌ oxaloacetate + L-glutamate in the cytosol. L-Aspartate:2-oxoglutarate aminotransferase, encoded by (C_australica_Contig_51_8_2) or (C_australica_Contig_234_13_4) or (C_australica_Contig_16646_1_1) or (C_australica_Contig_88_22_2) or (C_australica_Contig_4326_1_1 and C_australica_Contig_12121_1_1) or (C_australica_Contig_1168_1_1) or (C_australica_Contig_4268_1_1) or (C_australica_Contig_10406_1_1 and C_australica_Contig_992_4_1) or (C_australica_Contig_9864_1_1).
- 2-oxoglutarate + L-alanine ⇌ L-glutamate + pyruvate in the cytosol. L-alanine:2-oxoglutarate aminotransferase, encoded by (C_australica_Contig_296_12_2) or (C_australica_Contig_61_11_2) or (C_australica_Contig_107_1_1) or (C_australica_Contig_16646_1_1).
- pyruvate + phosphate + ATP ⇌ H+ + phosphoenolpyruvate + AMP + diphosphate in the cytosol. ATP:pyruvate,orthophosphate phosphotransferase, encoded by (C_australica_Contig_6856_1_1) or (C_australica_Contig_5960_1_1) or (C_australica_Contig_3005_1_1 and C_australica_Contig_6856_1_1 and C_australica_Contig_389_13_2).
- phosphoenolpyruvate + hydrogencarbonate → phosphate + oxaloacetate in the cytosol. phosphoenolpyruvate carboxylase, encoded by (C_australica_Contig_6340_1_1) or (C_australica_Contig_870_2_1) or (C_australica_Contig_10_13_1) or (C_australica_Contig_6340_1_1 and C_australica_Contig_10_13_1).
- (S)-malate + NADP+ ⇌ H+ + NADPH + oxaloacetate in the cytosol. malate dehydrogenase (NADP+), encoded by C_australica_Contig_153_13_1.
- oxaloacetate + ATP ⇌ CO2 + phosphoenolpyruvate + ADP in the cytosol. ATP:oxaloacetate carboxy-lyase (transphosphorylating), encoded by (C_australica_Contig_375_6_3) or (C_australica_Contig_2845_1_1).
- (S)-malate + NADP+ → pyruvate + CO2 + NADPH in the cytosol. (S)-Malate:NADP+ oxidoreductase(oxaloacetate-decarboxylating), encoded by (C_australica_Contig_11_4_13) or (C_australica_Contig_671_11_5) or (C_australica_Contig_21397_1_1) or (C_australica_Contig_690_8_1) or (C_australica_Contig_14168_1_1).
- hydrogencarbonate + H+ ⇌ CO2 + H2O in the cytosol. Carbonic acid hydro-lyase, encoded by (C_australica_Contig_504_2_2) or (C_australica_Contig_305_8_1 and C_australica_Contig_1146_5_1) or (C_australica_Contig_567_5_1) or (C_australica_Contig_600_9_1) or (C_australica_Contig_69_27_1) or (C_australica_Contig_567_5_1 and C_australica_Contig_504_2_2).

Genes: C_australica_Contig_296_12_2, C_australica_Contig_61_11_2, C_australica_Contig_16646_1_1, C_australica_Contig_107_1_1, C_australica_Contig_4326_1_1, C_australica_Contig_12121_1_1, C_australica_Contig_51_8_2, C_australica_Contig_1168_1_1, C_australica_Contig_234_13_4, C_australica_Contig_88_22_2, C_australica_Contig_10406_1_1, C_australica_Contig_992_4_1, C_australica_Contig_4268_1_1, C_australica_Contig_5652_2_1, C_australica_Contig_7_51_1, C_australica_Contig_470_6_1, C_australica_Contig_9864_1_1, C_australica_Contig_153_13_1, C_australica_Contig_11_4_13, C_australica_Contig_671_11_5, C_australica_Contig_21397_1_1, C_australica_Contig_690_8_1, C_australica_Contig_14168_1_1, C_australica_Contig_6340_1_1, C_australica_Contig_870_2_1, C_australica_Contig_10_13_1, C_australica_Contig_375_6_3, C_australica_Contig_2845_1_1, C_australica_Contig_6856_1_1, C_australica_Contig_5960_1_1, C_australica_Contig_3005_1_1, C_australica_Contig_389_13_2, C_australica_Contig_504_2_2, C_australica_Contig_305_8_1, C_australica_Contig_1146_5_1, C_australica_Contig_567_5_1, C_australica_Contig_600_9_1, C_australica_Contig_69_27_1